MapMan bin: Protein homeostasis > protein quality control > ER Quality Control (ERQC) machinery > BiP chaperone system > co-chaperone (ERdj3a)
Species: Eucalyptus grandis
Database: MapMan bin assignment (PLAZA 5.0)
Identifier: 19.1.1.2.2
Parent bin: Protein homeostasis > protein quality control > ER Quality Control (ERQC) machinery > BiP chaperone system

Genes assigned to this bin (2):
- Eucgr.A00545
- LOC104422605 (dnaJ protein ERDJ3A)
